# Bacterial chemotaxis - Vibrio metoecus
KEGG pathway vmt02030
Organism: Vibrio metoecus (Prokaryotes > Bacteria > other Gammaproteobacteria > Vibrio)
The steps and any description are KEGG's general ones. This genome's genes are matched to them by orthology.
Class: Cellular Processes > Cell motility

## Interactions and regulation (reference wiring, genes placed by orthology)
  QYQ96_04110 [cheA]/QYQ96_17675 [cheA] activates cheY group (cheY, QYQ96_07315 [cheY], QYQ96_08490 [cheY], QYQ96_17680 [cheY]), QYQ96_04115 [cheB]/QYQ96_17645 [cheB] and QYQ96_03410 [cheV] group (QYQ96_03410 [cheV], QYQ96_04410 [cheV], QYQ96_06190 [cheV], QYQ96_17250 [cheV]) by phosphorylation.
  QYQ96_04115 [cheB]/QYQ96_17645 [cheB] activates and inhibits mlp24 group (mlp24, QYQ96_01990 [mcp], QYQ96_02285 [mcp], QYQ96_04970 [mcp], QYQ96_05115 [mcp], QYQ96_05160 [mcp], QYQ96_05980 [mcp], QYQ96_06500 [mcp], QYQ96_06925 [mcp], QYQ96_06955 [mcp], QYQ96_06960 [mcp], QYQ96_07005 [mcp], QYQ96_07150 [mcp], QYQ96_07330 [mcp], QYQ96_07410 [mcp], QYQ96_07445 [mcp], QYQ96_07700 [mcp], QYQ96_11515 [mcp], QYQ96_12470 [mcp], QYQ96_12750 [mcp], QYQ96_13520 [mcp], QYQ96_13960 [mcp], QYQ96_16340 [mcp], QYQ96_16655 [mcp], QYQ96_16715 [mcp], QYQ96_17130 [mcp], QYQ96_17500 [mcp], QYQ96_17555 [mcp], QYQ96_17640 [mcp], QYQ96_17660 [mcp], QYQ96_17790 [mcp], QYQ96_18045 [mcp], QYQ96_18290 [mcp], QYQ96_18305 [mcp], QYQ96_18765 [mcp]) and QYQ96_00360 [aer]/QYQ96_17385 [aer]/QYQ96_17390 [aer] by demethylation.
  QYQ96_00360 [aer]/QYQ96_17385 [aer]/QYQ96_17390 [aer] activates the complex of QYQ96_04125 [cheW] group (QYQ96_04125 [cheW], QYQ96_04130 [cheW], QYQ96_17665 [cheW], QYQ96_17670 [cheW]) + QYQ96_04110 [cheA]/QYQ96_17675 [cheA].
  mlp24 group activates the complex of QYQ96_04125 [cheW] group + QYQ96_04110 [cheA]/QYQ96_17675 [cheA].
  cheY group acts indirectly on the complex of fliN + fliM + fliG.
  cheY group dissociates from QYQ96_08485 [cheC].
  QYQ96_08485 [cheC] binds cheD.
  cheD activates mlp24 group and QYQ96_00360 [aer]/QYQ96_17385 [aer]/QYQ96_17390 [aer].
  The complex of fliN + fliM + fliG acts indirectly on the complex of pomA + QYQ96_09535 [motB].
  QYQ96_03415 [cheR]/QYQ96_17655 [cheR] activates and inhibits mlp24 group and QYQ96_00360 [aer]/QYQ96_17385 [aer]/QYQ96_17390 [aer] by methylation.
  QYQ96_04105 [cheZ] inhibits cheY group by dephosphorylation.
  QYQ96_11955 [cheX] inhibits cheY group by dephosphorylation.
  fliN inhibits cheY group by dephosphorylation.
  Maltose activates malE.
  D-Ribose activates rbsB.
  D-Galactose activates mglB.

## Genes
  QYQ96_01990: methyl-accepting chemotaxis protein [K03406]
  QYQ96_02285: methyl-accepting chemotaxis protein [K03406]
  mlp24 (QYQ96_03670): methyl-accepting chemotaxis protein Mlp24 [K03406]
  QYQ96_04970: methyl-accepting chemotaxis protein [K03406]
  QYQ96_05115: methyl-accepting chemotaxis protein [K03406]
  QYQ96_05160: methyl-accepting chemotaxis protein [K03406]
  QYQ96_05980: methyl-accepting chemotaxis protein [K03406]
  QYQ96_06500: methyl-accepting chemotaxis protein [K03406]
  QYQ96_06925: methyl-accepting chemotaxis protein [K03406]
  QYQ96_06955: PAS domain-containing methyl-accepting chemotaxis protein [K03406]
  QYQ96_06960: methyl-accepting chemotaxis protein [K03406]
  QYQ96_07005: methyl-accepting chemotaxis protein [K03406]
  QYQ96_07150: methyl-accepting chemotaxis protein [K03406]
  QYQ96_07330: methyl-accepting chemotaxis protein [K03406]
  QYQ96_07410: methyl-accepting chemotaxis protein [K03406]
  QYQ96_07445: methyl-accepting chemotaxis protein [K03406]
  QYQ96_07700: methyl-accepting chemotaxis protein [K03406]
  QYQ96_11515: methyl-accepting chemotaxis protein [K03406]
  QYQ96_12470: methyl-accepting chemotaxis protein [K03406]
  QYQ96_12750: methyl-accepting chemotaxis protein [K03406]
  QYQ96_13520: methyl-accepting chemotaxis protein [K03406]
  QYQ96_13960: methyl-accepting chemotaxis protein [K03406]
  QYQ96_16340: methyl-accepting chemotaxis protein [K03406]
  QYQ96_16655: methyl-accepting chemotaxis protein [K03406]
  QYQ96_16715: sensor domain-containing diguanylate cyclase [K03406]
  QYQ96_17130: methyl-accepting chemotaxis protein [K03406]
  QYQ96_17500: methyl-accepting chemotaxis protein [K03406]
  QYQ96_17555: methyl-accepting chemotaxis protein [K03406]
  QYQ96_17640: methyl-accepting chemotaxis protein [K03406]
  QYQ96_17660: methyl-accepting chemotaxis protein [K03406]
  QYQ96_17790: methyl-accepting chemotaxis protein [K03406]
  QYQ96_18045: methyl-accepting chemotaxis protein [K03406]
  QYQ96_18290: methyl-accepting chemotaxis protein [K03406]
  QYQ96_18305: methyl-accepting chemotaxis protein [K03406]
  QYQ96_18765: methyl-accepting chemotaxis protein [K03406]
  QYQ96_00360: PAS domain-containing methyl-accepting chemotaxis protein [K03776]
  QYQ96_17385: PAS domain-containing methyl-accepting chemotaxis protein [K03776]
  QYQ96_17390: PAS domain-containing methyl-accepting chemotaxis protein [K03776]
  malE (QYQ96_17210): maltose/maltodextrin ABC transporter substrate-binding protein MalE [K10108]
  rbsB (QYQ96_18605): ribose ABC transporter substrate-binding protein RbsB [K10439]
  mglB (QYQ96_07275): galactose/glucose ABC transporter substrate-binding protein MglB [K10540]
  QYQ96_04110: chemotaxis protein CheA [K03407; EC 2.7.13.3]
  QYQ96_17675: chemotaxis protein CheA [K03407; EC 2.7.13.3]
  QYQ96_04125: chemotaxis protein CheW [K03408]
  QYQ96_04130: chemotaxis protein CheW [K03408]
  QYQ96_17665: chemotaxis protein CheW [K03408]
  QYQ96_17670: chemotaxis protein CheW [K03408]
  cheY (QYQ96_04100): chemotaxis response regulator CheY [K03413]
  QYQ96_07315: response regulator [K03413]
  QYQ96_08490: response regulator [K03413]
  QYQ96_17680: response regulator [K03413]
  QYQ96_08485: chemotaxis protein CheC [K03410]
  QYQ96_04105: protein phosphatase CheZ [K03414]
  QYQ96_11955: chemotaxis protein CheX [K03409]
  QYQ96_04115: chemotaxis response regulator protein-glutamate methylesterase [K03412; EC 3.1.1.61, 3.5.1.44]
  QYQ96_17645: chemotaxis response regulator protein-glutamate methylesterase [K03412; EC 3.1.1.61, 3.5.1.44]
  QYQ96_03410: chemotaxis protein CheV [K03415]
  QYQ96_04410: chemotaxis protein CheV [K03415]
  QYQ96_06190: chemotaxis protein [K03415]
  QYQ96_17250: chemotaxis protein [K03415]
  cheD (QYQ96_17650): chemoreceptor glutamine deamidase CheD [K03411; EC 3.5.1.44]
  QYQ96_03415: protein-glutamate O-methyltransferase [K00575; EC 2.1.1.80]
  QYQ96_17655: protein-glutamate O-methyltransferase CheR [K00575; EC 2.1.1.80]
  fliG (QYQ96_03795): flagellar motor switch protein FliG [K02410]
  fliM (QYQ96_03825): flagellar motor switch protein FliM [K02416]
  fliN (QYQ96_03830): flagellar motor switch protein FliN [K02417]
  pomA (QYQ96_09540): flagellar motor protein PomA [K02556]
  QYQ96_09535: flagellar motor protein MotB [K02557]
